EMBL GEMs Actinomadura atramentaria DSM 43919 SF2197: Transport, Outer Membrane Porin
Organism: Actinomadura atramentaria DSM 43919 SF2197
80 reactions and 3 genes.
The model file names no subsystems; reactions are grouped by the subsystem or pathway that their identifiers have in BiGG, VMH, KEGG or MetaCyc, so a group may be only a fragment of its pathway.

1. LalaDgluMdap (tripeptide) transport via diffusion (extracellular to periplasm)
   L-alanine-D-glutamate-meso-2,6-diaminoheptanedioate [extracellular space] <-> L-alanine-D-glutamate-meso-2,6-diaminoheptanedioate [periplasm]

2. LalaDgluMdapDala (pentapeptide) transport via diffusion (extracellular to periplasm)
   L-alanine-D-glutamate-meso-2,6-diaminoheptanedioate-D-alanine [extracellular space] <-> L-alanine-D-glutamate-meso-2,6-diaminoheptanedioate-D-alanine [periplasm]

3. N-acetylmuramate transport via diffusion (extracellular to periplasm)
   N-Acetylmuramate [extracellular space] -> N-Acetylmuramate [periplasm]

4. Acetate transport via diffusion (extracellular to periplasm)
   Acetate [extracellular space] <-> Acetate [periplasm]
   Genes: WP_019634352.1

5. Adenine transport via diffusion (extracellular to periplasm)
   Adenine [extracellular space] <-> Adenine [periplasm]

6. GlcNAc-anhMurNAc transport via diffusion (extracellular to periplasm)
   N-Acetyl-D-glucosamine(anhydrous)N-Acetylmuramic acid [extracellular space] <-> N-Acetyl-D-glucosamine(anhydrous)N-Acetylmuramic acid [periplasm]

7. L-arabinose transport via diffusion (extracellular to periplasm)
   L-Arabinose [extracellular space] <-> L-Arabinose [periplasm]

8. L-arginine transport via diffusion (extracellular to periplasm)
   L-Arginine [extracellular space] <-> L-Arginine [periplasm]

9. Arsenite transport via diffusion (extracellular to periplasm)
   Arsenite [extracellular space] <-> Arsenite [periplasm]

10. Butanesulfonate transport via diffusion (extracellular to periplasm)
   Butanesulfonate [extracellular space] <-> Butanesulfonate [periplasm]
   Genes: WP_019634352.1

11. Butyrate transport via diffusion (extracellular to periplasm)
   Butyrate (n-C4:0) [extracellular space] <-> Butyrate (n-C4:0) [periplasm]
   Genes: WP_019634352.1

12. Calcium (Ca+2) transport via diffusion (extracellular to periplasm), EC 3.6.3.8
   Calcium [extracellular space] <-> Calcium [periplasm]
   Genes: WP_019634352.1

13. Cadmium (Cd+2) transport via diffusion (extracellular to periplasm)
   Cadmium [extracellular space] <-> Cadmium [periplasm]
   Genes: WP_019634352.1

14. Choline transport via diffusion (extracellular to periplasm)
   Choline [extracellular space] <-> Choline [periplasm]

15. Cellobiose transport transport via diffusion extracellular to periplasm
   Cellobiose [extracellular space] <-> Cellobiose [periplasm]
   Genes: WP_019633443.1 or WP_019633995.1

16. Cellobiose transport via permease
   Cellobiose [periplasm] -> Cellobiose [cytosol]

17. Chloride (Cl-1) transport via diffusion (extracellular to periplasm)
   Chloride [extracellular space] <-> Chloride [periplasm]
   Genes: WP_019634352.1

18. CO2 transport via diffusion (extracellular to periplasm)
   CO2 [extracellular space] <-> CO2 [periplasm]
   Genes: WP_019634352.1

19. Cobalt (Co+2) transport via diffusion (extracellular to periplasm)
   Co2+ [extracellular space] <-> Co2+ [periplasm]
   Genes: WP_019634352.1

20. L-carnitine transport via diffusion (extracellular to periplasm)
   L-Carnitine [extracellular space] <-> L-Carnitine [periplasm]

21. Copper (Cu+2) transport via diffusion (extracellular to periplasm)
   Cu2+ [extracellular space] <-> Cu2+ [periplasm]
   Genes: WP_019634352.1

22. D-Alanine transport via diffusion (extracellular to periplasm)
   D-Alanine [extracellular space] <-> D-Alanine [periplasm]

23. D-arabinose transport via diffusion (extracellular to periplasm)
   D Arabinose [extracellular space] <-> D Arabinose [periplasm]
   Genes: WP_019633443.1 or WP_019633995.1

24. Decanoate transport via diffusion (extracellular to periplasm)
   Decanoate (n-C10:0) [extracellular space] <-> Decanoate (n-C10:0) [periplasm]

25. Ethanesulfonate transport via diffusion (extracellular to periplasm)
   Ethanesulfonate [extracellular space] <-> Ethanesulfonate [periplasm]
   Genes: WP_019634352.1

26. Ethanol transport via diffusion (extracellular to periplasm)
   Ethanol [extracellular space] <-> Ethanol [periplasm]
   Genes: WP_019634352.1

27. Iron (II) transport via diffusion (extracellular to periplasm)
   Fe2+ [extracellular space] <-> Fe2+ [periplasm]
   Genes: WP_019634352.1

28. Iron (III) transport via diffusion (extracellular to periplasm)
   Fe3+ [extracellular space] <-> Fe3+ [periplasm]
   Genes: WP_019634352.1

29. Formate transport via diffusion (extracellular to periplasm)
   Formate [extracellular space] <-> Formate [periplasm]
   Genes: WP_019634352.1

30. D-fructose transport via diffusion (extracellular to periplasm)
   D-Fructose [extracellular space] <-> D-Fructose [periplasm]

31. D-galacturonate transport via diffusion (extracellular to periplasm)
   D-Galacturonate [extracellular space] <-> D-Galacturonate [periplasm]
   Genes: WP_019634352.1

32. D-glucuronat transport via diffusion (extracellular to periplasm)
   D-Glucuronate [extracellular space] <-> D-Glucuronate [periplasm]
   Genes: WP_019634352.1

33. L-glutamate transport via diffusion (extracellular to periplasm)
   L-Glutamate [extracellular space] <-> L-Glutamate [periplasm]

34. Glycine betaine transport via diffusion (extracellular to periplasm)
   Glycine betaine [extracellular space] <-> Glycine betaine [periplasm]

35. Glycerol transport via diffusion (extracellular to periplasm)
   Glycerol [extracellular space] <-> Glycerol [periplasm]
   Genes: WP_019634352.1

36. Glutathione transport via diffusion (extracellular to periplasm)
   Reduced glutathione [extracellular space] <-> Reduced glutathione [periplasm]

37. H2O transport via diffusion (extracellular to periplasm)
   H2O [extracellular space] <-> H2O [periplasm]
   Genes: WP_019634352.1 (can also be spontaneous)

38. Hydrogen transport via diffusion (extracellular to periplasm)
   H2 [extracellular space] <-> H2 [periplasm]
   Genes: WP_019634352.1

39. 3-hydroxycinnamic acid transport via diffusion (extracellular to periplasm)
   3-hydroxycinnamic acid [extracellular space] <-> 3-hydroxycinnamic acid [periplasm]

40. Proton transport via diffusion (extracellular to periplasm)
   H+ [extracellular space] <-> H+ [periplasm]
   Genes: WP_019634352.1

41. Hypoxanthine transport via diffusion (extracellular to periplasm)
   Hypoxanthine [extracellular space] <-> Hypoxanthine [periplasm]
   Genes: WP_019634352.1

42. L-isoleucine transport via diffusion (extracellular to periplasm)
   L-Isoleucine [extracellular space] <-> L-Isoleucine [periplasm]
   Genes: WP_019634352.1

43. Isethionate transport via diffusion (extracellular to periplasm)
   Isethionic acid [extracellular space] <-> Isethionic acid [periplasm]
   Genes: WP_019634352.1

44. Potassium transport via diffusion (extracellular to periplasm)
   Potassium [extracellular space] <-> Potassium [periplasm]
   Genes: WP_019634352.1

45. L-leucine transport via diffusion (extracellular to periplasm)
   L-Leucine [extracellular space] <-> L-Leucine [periplasm]
   Genes: WP_019634352.1

46. L-lysine transport via diffusion (extracellular to periplasm)
   L-Lysine [extracellular space] <-> L-Lysine [periplasm]
   Genes: WP_019634352.1

47. Methanol transport via diffusion (extracellular to periplasm)
   Methanol [extracellular space] <-> Methanol [periplasm]
   Genes: WP_019634352.1

48. L-methionine transport via diffusion (extracellular to periplasm)
   L-Methionine [extracellular space] <-> L-Methionine [periplasm]

49. Magnesium (Mg+2) transport via diffusion (extracellular to periplasm)
   Magnesium [extracellular space] <-> Magnesium [periplasm]
   Genes: WP_019634352.1

50. Manganese (Mn+2) transport via diffusion (extracellular to periplasm)
   Mn2+ [extracellular space] <-> Mn2+ [periplasm]
   Genes: WP_019634352.1

51. Molybdate transport via diffusion (extracellular to periplasm)
   Molybdate [extracellular space] <-> Molybdate [periplasm]
   Genes: WP_019634352.1

52. Methanesulfonate transport via diffusion (extracellular to periplasm)
   Methanesulfonate [extracellular space] <-> Methanesulfonate [periplasm]
   Genes: WP_019634352.1

53. Sodium transport via diffusion (extracellular to periplasm)
   Sodium [extracellular space] <-> Sodium [periplasm]
   Genes: WP_019634352.1

54. Ammonia transport via diffusion (extracellular to periplasm)
   Ammonium [extracellular space] <-> Ammonium [periplasm]
   Genes: WP_019634352.1 (can also be spontaneous)

55. Nickel transport via diffusion (extracellular to periplasm)
   Nickel [extracellular space] <-> Nickel [periplasm]
   Genes: WP_019634352.1

56. Nitrite transport via diffusion (extracellular to periplasm)
   Nitrite [extracellular space] <-> Nitrite [periplasm]
   Genes: WP_019634352.1

57. Nitrate transport via diffusion (extracellular to periplasm)
   Nitrate [extracellular space] <-> Nitrate [periplasm]
   Genes: WP_019634352.1

58. Oxaloacetate transport via diffusion extracellular to periplasm, EC 5.3.2.2
   Oxaloacetate [extracellular space] <-> Oxaloacetate [periplasm]
   Genes: WP_019633995.1

59. Octanoate transport via diffusion (extracellular to periplasm)
   Octanoate (n-C8:0) [extracellular space] <-> Octanoate (n-C8:0) [periplasm]

60. L-phenylalanine transport via diffusion (extracellular to periplasm)
   L-Phenylalanine [extracellular space] <-> L-Phenylalanine [periplasm]

61. Phosphate transport via diffusion (extracellular to periplasm)
   Phosphate [extracellular space] <-> Phosphate [periplasm]
   Genes: WP_019634352.1

62. Propionate transport via diffusion
   Propionate (n-C3:0) [extracellular space] <-> Propionate (n-C3:0) [periplasm]
   Genes: WP_019634352.1

63. Phosphonate transport via diffusion (extracellular to periplasm)
   Phosphonate [extracellular space] <-> Phosphonate [periplasm]

64. L-Prolinylglycine transport via diffusion (extracellular to periplasm)
   L-Prolinylglycine [extracellular space] <-> L-Prolinylglycine [periplasm]

65. Putrescine transport via diffusion (extracellular to periplasm)
   Putrescine [extracellular space] <-> Putrescine [periplasm]

66. Pyruvate transport via diffusion (extracellular to periplasm)
   Pyruvate [extracellular space] <-> Pyruvate [periplasm]
   Genes: WP_019634352.1

67. Ribose transport via diffusion (extracellular to periplasm)
   D-Ribose [extracellular space] <-> D-Ribose [periplasm]

68. Salicin transport transport via diffusion extracellular to periplasm
   Salicin [extracellular space] <-> Salicin [periplasm]
   Genes: WP_019633443.1 or WP_019633995.1

69. Sulfate transport via diffusion (extracellular to periplasm)
   Sulfate [extracellular space] <-> Sulfate [periplasm]
   Genes: WP_019634352.1

70. Sulfoaceate transport via diffusion (extracellular to periplasm)
   Sulfoacetate [extracellular space] <-> Sulfoacetate [periplasm]
   Genes: WP_019634352.1

71. D-tartrate transport via diffusion (extracellular to periplasm)
   D-tartrate [extracellular space] <-> D-tartrate [periplasm]

72. Taurine transport via diffusion (extracellular to periplasm)
   Taurine [extracellular space] <-> Taurine [periplasm]
   Genes: WP_019634352.1

73. Tetrathionate transport via diffusion extracellular to periplasm
   Tetrathionate [extracellular space] <-> Tetrathionate [periplasm]
   Genes: WP_019633995.1

74. L-tryptophan transport via diffusion (extracellular to periplasm)
   L-Tryptophan [extracellular space] <-> L-Tryptophan [periplasm]

75. Thiosulfate transport via diffusion (extracellular to periplasm)
   Thiosulfate [extracellular space] <-> Thiosulfate [periplasm]
   Genes: WP_019634352.1

76. Uracil transport via diffusion (extracellular to periplasm)
   Uracil [extracellular space] <-> Uracil [periplasm]

77. Urea transport via diffusion (extracellular to periplasm)
   Urea [extracellular space] <-> Urea [periplasm]

78. L-valine transport via diffusion (extracellular to periplasm)
   L-Valine [extracellular space] <-> L-Valine [periplasm]
   Genes: WP_019634352.1

79. L-xylulose transport via diffusion (extracellular to periplasm)
   L-Xylulose [extracellular space] <-> L-Xylulose [periplasm]

80. Zinc (Zn+2) transport via diffusion (extracellular to periplasm)
   Zinc [extracellular space] <-> Zinc [periplasm]
   Genes: WP_019634352.1

Genes: WP_019634352.1, WP_019633443.1, WP_019633995.1